A KEGG organism pathway
Organism: Candidatus Sulfuricurvum sp. RIFRC-1 (Prokaryotes > Bacteria > Campylobacterota > Sulfuricurvum)
Projected from a reference pathway through KEGG orthologs, so not all of it need apply to this organism.

## Reactions
* 1D-myo-Inositol 3-phosphate => myo-Inositol. 1D-myo-Inositol 3-phosphate + H2O <=> myo-Inositol + Orthophosphate (R01187, EC 3.1.3.25). Catalysed by myo-inositol-1(or 4)-monophosphatase: B649_04715.
* Inositol 1-phosphate => myo-Inositol. Inositol 1-phosphate + H2O <=> myo-Inositol + Orthophosphate (R01185, EC 3.1.3.25). Catalysed by myo-inositol-1(or 4)-monophosphatase: B649_04715.
* Glycerone phosphate => D-Glyceraldehyde 3-phosphate. D-Glyceraldehyde 3-phosphate <=> Glycerone phosphate (R01015, EC 5.3.1.1). Catalysed by triosephosphate isomerase (TIM): B649_01260.
* myo-Inositol 4-phosphate => myo-Inositol. myo-Inositol 4-phosphate + H2O <=> myo-Inositol + Orthophosphate (R01186, EC 3.1.3.25). Catalysed by myo-inositol-1(or 4)-monophosphatase: B649_04715.

Name of this pathway: Inositol phosphate metabolism - Candidatus Sulfuricurvum sp. RIFRC-1
KEGG pathway sulr00562
Class: Metabolism > Carbohydrate metabolism
